Organism: Mesorhizobium atlanticum. Proteins placed by automatic annotation (unreviewed entries).

Sub-pathway: AMP from IMP
Step 1 of 2: adenylosuccinate synthase (EC 6.3.4.4). Genes: purA (DPM35_23965, A0A330GLB7)
  IMP + L-aspartate + GTP = N(6)-(1,2-dicarboxyethyl)-AMP + GDP + phosphate + 2 H(+) [RHEA:15753]
Step 2 of 2: adenylosuccinate lyase (EC 4.3.2.2). Genes: DPM35_22575 (A0A330GMQ5)
  (2S)-2-[5-amino-1-(5-phospho-beta-D-ribosyl)imidazole-4-carboxamido]succinate = 5-amino-1-(5-phospho-beta-D-ribosyl)imidazole-4-carboxamide + fumarate [RHEA:23920]
  N(6)-(1,2-dicarboxyethyl)-AMP = fumarate + AMP [RHEA:16853]

Pathway: AMP biosynthesis via de novo pathway (purine metabolism) in Mesorhizobium atlanticum.
